EMBL GEMs Jatrophihabitans endophyticus DSM 45627: 4 hydroxyphenylacetate catabolism
Organism: Jatrophihabitans endophyticus DSM 45627
4 reactions and 2 genes.
The model file names no subsystems; reactions are grouped by the subsystem or pathway that their identifiers have in BiGG, VMH, KEGG or MetaCyc, so a group may be only a fragment of its pathway.

1. 4 hydroxyphenylacetate 3 monooxygenase FADH2 (4HOXPACMOF), EC 1.14.14.9
   Flavin adenine dinucleotide reduced + O2 + 4-Hydroxyphenylacetate → Flavin adenine dinucleotide oxidized + H2O + 3-4-Dihydroxyphenylacetate  (cytosol)

2. 3 4 dihydroxyphenylacetate 2 3 dioxygenase (DHPDO), EC 1.13.11.15
   O2 + 3-4-Dihydroxyphenylacetate → H+ + 2-Hydroxy-5-carboxymethylmuconate-Semialdehyde  (cytosol)

3. 4 carboxy 2 hydroxymuconate 6 semialdehyde dehydrogenase (CMCMSAD), EC 1.2.1.60
   H2O + Nicotinamide adenine dinucleotide + 2-Hydroxy-5-carboxymethylmuconate-Semialdehyde → 2 H+ + Nicotinamide adenine dinucleotide - reduced + 5-Carboxymethyl-2-hydroxymuconate  (cytosol)
   Genes: WP_073392076.1

4. 5 carboxy 2 oxohept 3 enedioate decarboxylation (OPTCCL)
   H+ + 5-Carboxy-2-oxohept-3-enedioate → CO2 + 2-Hydroxyhepta-2-4-dienedioate  (cytosol)
   Genes: WP_073385420.1